Organism: Ancylobacter pratisalsi. Proteins placed by automatic annotation (unreviewed entries).

Member: cytochrome-c oxidase (EC 7.1.1.9). Genes: ctaD (G3A50_15835, A0A6P1YNI5), ccoN (G3A50_12365, A0A6P1YRS0)
  4 Fe(II)-[cytochrome c] + O2 + 8 H(+)(in) = 4 Fe(III)-[cytochrome c] + 2 H2O + 4 H(+)(out) [RHEA:11436]
Other members. Genes: ccoP (G3A50_12380, A0A6P1YLV8)

Pathway: oxidative phosphorylation (energy metabolism) in Ancylobacter pratisalsi.
